Polyunsaturated fatty acid biosynthesis in Neogale vison

Class: Lipid metabolism. Proteins placed by automatic annotation (unreviewed entries).

Member: very-long-chain 3-oxoacyl-CoA synthase (EC 2.3.1.199). Genes: ELOV2 (U6CVX8), ELOVL2 (A0A8C7ASM7)
  a very-long-chain acyl-CoA + malonyl-CoA + H(+) = a very-long-chain 3-oxoacyl-CoA + CO2 + CoA [RHEA:32727]
Member: very-long-chain 3-oxoacyl-CoA synthase (EC 2.3.1.199). Genes: ELOVL5 (A0A8C7AM11)
  a very-long-chain acyl-CoA + malonyl-CoA + H(+) = a very-long-chain 3-oxoacyl-CoA + CO2 + CoA [RHEA:32727]
  (5Z,8Z,11Z,14Z)-eicosatetraenoyl-CoA + malonyl-CoA + H(+) = (7Z,10Z,13Z,16Z)-3-oxodocosatetraenoyl-CoA + CO2 + CoA [RHEA:36475]
  (9Z,12Z)-octadecadienoyl-CoA + malonyl-CoA + H(+) = (11Z,14Z)-3-oxoicosa-11,14-dienoyl-CoA + CO2 + CoA [RHEA:36503]
  (9Z)-octadecenoyl-CoA + malonyl-CoA + H(+) = 3-oxo-(11Z)-eicosenoyl-CoA + CO2 + CoA [RHEA:36511]
  (9Z,12Z,15Z)-octadecatrienoyl-CoA + malonyl-CoA + H(+) = (11Z,14Z,17Z)-3-oxoeicosatrienoyl-CoA + CO2 + CoA [RHEA:36523]
  (6Z,9Z,12Z)-octadecatrienoyl-CoA + malonyl-CoA + H(+) = 3-oxo-(8Z,11Z,14Z)-eicosatrienoyl-CoA + CO2 + CoA [RHEA:35379]
  (6Z,9Z,12Z,15Z)-octadecatetraenoyl-CoA + malonyl-CoA + H(+) = 3-oxo-(8Z,11Z,14Z,17Z)-eicosatetraenoyl-CoA + CO2 + CoA [RHEA:35391]
  (11Z)-octadecenoyl-CoA + malonyl-CoA + H(+) = 3-oxo-(13Z)-eicosenoyl-CoA + CO2 + CoA [RHEA:39679]
  (9Z)-hexadecenoyl-CoA + malonyl-CoA + H(+) = 3-oxo-(11Z)-octadecenoyl-CoA + CO2 + CoA [RHEA:39675]
Member: acyl-CoA (8-3)-desaturase (EC 1.14.19.44). Genes: FADS1 (U6DVS2)
  (8Z,11Z,14Z,17Z)-eicosatetraenoyl-CoA + 2 Fe(II)-[cytochrome b5] + O2 + 2 H(+) = (5Z,8Z,11Z,14Z,17Z)-eicosapentaenoyl-CoA + 2 Fe(III)-[cytochrome b5] + 2 H2O [RHEA:46420]
  (8Z,11Z,14Z)-eicosatrienoyl-CoA + 2 Fe(II)-[cytochrome b5] + O2 + 2 H(+) = (5Z,8Z,11Z,14Z)-eicosatetraenoyl-CoA + 2 Fe(III)-[cytochrome b5] + 2 H2O [RHEA:46424]
  (11E)-octadecenoyl-CoA + 2 Fe(II)-[cytochrome b5] + O2 + 2 H(+) = (5Z,11E)-octadecadienoyl-CoA + 2 Fe(III)-[cytochrome b5] + 2 H2O [RHEA:46060]
Member: acyl-CoA 6-desaturase (EC 1.14.19.3). Genes: FADS2 (A0A8C7BV79)
  (9Z,12Z)-octadecadienoyl-CoA + 2 Fe(II)-[cytochrome b5] + O2 + 2 H(+) = (6Z,9Z,12Z)-octadecatrienoyl-CoA + 2 Fe(III)-[cytochrome b5] + 2 H2O [RHEA:47140]
  (9Z,12Z,15Z)-octadecatrienoyl-CoA + 2 Fe(II)-[cytochrome b5] + O2 + 2 H(+) = (6Z,9Z,12Z,15Z)-octadecatetraenoyl-CoA + 2 Fe(III)-[cytochrome b5] + 2 H2O [RHEA:47144]
  (9Z,12Z,15Z,18Z,21Z)-tetracosapentaenoyl-CoA + 2 Fe(II)-[cytochrome b5] + O2 + 2 H(+) = (6Z,9Z,12Z,15Z,18Z,21Z)-tetracosahexaenoyl-CoA + 2 Fe(III)-[cytochrome b5] + 2 H2O [RHEA:36999]
  (11E)-octadecenoyl-CoA + 2 Fe(II)-[cytochrome b5] + O2 + 2 H(+) = (6Z,11E)-octadecadienoyl-CoA + 2 Fe(III)-[cytochrome b5] + 2 H2O [RHEA:46064]
  (11Z,14Z,17Z)-eicosatrienoyl-CoA + 2 Fe(II)-[cytochrome b5] + O2 + 2 H(+) = (8Z,11Z,14Z,17Z)-eicosatetraenoyl-CoA + 2 Fe(III)-[cytochrome b5] + 2 H2O [RHEA:39571]
  (11Z,14Z)-eicosadienoyl-CoA + 2 Fe(II)-[cytochrome b5] + O2 + 2 H(+) = (8Z,11Z,14Z)-eicosatrienoyl-CoA + 2 Fe(III)-[cytochrome b5] + 2 H2O [RHEA:39567]
Member: acyl-CoA 6-desaturase (EC 1.14.19.3). Genes: FADS2 (U6DSF9)
  (9Z,12Z,15Z)-octadecatrienoyl-CoA + 2 Fe(II)-[cytochrome b5] + O2 + 2 H(+) = (6Z,9Z,12Z,15Z)-octadecatetraenoyl-CoA + 2 Fe(III)-[cytochrome b5] + 2 H2O [RHEA:47144]
  (9Z,12Z)-octadecadienoyl-CoA + 2 Fe(II)-[cytochrome b5] + O2 + 2 H(+) = (6Z,9Z,12Z)-octadecatrienoyl-CoA + 2 Fe(III)-[cytochrome b5] + 2 H2O [RHEA:47140]
  (11Z,14Z)-eicosadienoyl-CoA + 2 Fe(II)-[cytochrome b5] + O2 + 2 H(+) = (8Z,11Z,14Z)-eicosatrienoyl-CoA + 2 Fe(III)-[cytochrome b5] + 2 H2O [RHEA:39567]
  (11Z,14Z,17Z)-eicosatrienoyl-CoA + 2 Fe(II)-[cytochrome b5] + O2 + 2 H(+) = (8Z,11Z,14Z,17Z)-eicosatetraenoyl-CoA + 2 Fe(III)-[cytochrome b5] + 2 H2O [RHEA:39571]
  (9Z,12Z,15Z,18Z,21Z)-tetracosapentaenoyl-CoA + 2 Fe(II)-[cytochrome b5] + O2 + 2 H(+) = (6Z,9Z,12Z,15Z,18Z,21Z)-tetracosahexaenoyl-CoA + 2 Fe(III)-[cytochrome b5] + 2 H2O [RHEA:36999]
  (11E)-octadecenoyl-CoA + 2 Fe(II)-[cytochrome b5] + O2 + 2 H(+) = (6Z,11E)-octadecadienoyl-CoA + 2 Fe(III)-[cytochrome b5] + 2 H2O [RHEA:46064]
Other members. Genes: FAD2L (U6D9B5), F5H2V5 (U6DPE8), ENSNVIG00000014652.1 (A0A8C7B4Y1), FADS3 (A0A8C7BQG7)
